# DNA damage response > mismatch repair (MMR) > MSH2-x mismatch repair heterodimer components > component MSH3

Organism: Asparagus officinalis
Source: MapMan bin assignment (PLAZA 5.0)

Genes assigned to this bin (1):
- evm.TU.AsparagusV1_01.898.V1.1

Identifier: 14.7.1.2
Parent bin: DNA damage response > mismatch repair (MMR) > MSH2-x mismatch repair heterodimer components
